DTTP biosynthesis in Providencia heimbachae ATCC 35613

Class: Pyrimidine metabolism. Proteins placed by automatic annotation (unreviewed entries).

Member: thymidylate synthase (EC 2.1.1.45). Genes: thyA (M998_1289, A0A1B7JYW9)
  dUMP + (6R)-5,10-methylene-5,6,7,8-tetrahydrofolate = 7,8-dihydrofolate + dTMP [RHEA:12104]
